L-histidine biosynthesis in Fonsecaea erecta

Class: Amino-acid biosynthesis. Proteins placed by automatic annotation (unreviewed entries).

Sub-pathway: L-histidine from 5-phospho-alpha-D-ribose 1-diphosphate
Step 1 of 9: ATP phosphoribosyltransferase (EC 2.4.2.17). Genes: AYL99_04394 (A0A178ZRX2)
  1-(5-phospho-beta-D-ribosyl)-ATP + diphosphate = 5-phospho-alpha-D-ribose 1-diphosphate + ATP [RHEA:18473]
Step 3 of 9: phosphoribosyl-AMP cyclohydrolase (EC 3.5.4.19); phosphoribosyl-ATP diphosphatase (EC 3.6.1.31); histidinol dehydrogenase (EC 1.1.1.23). Genes: AYL99_09451 (A0A178Z9C7)
  1-(5-phospho-beta-D-ribosyl)-5'-AMP + H2O = 1-(5-phospho-beta-D-ribosyl)-5-[(5-phospho-beta-D-ribosylamino)methylideneamino]imidazole-4-carboxamide [RHEA:20049]
  1-(5-phospho-beta-D-ribosyl)-ATP + H2O = 1-(5-phospho-beta-D-ribosyl)-5'-AMP + diphosphate + H(+) [RHEA:22828]
  L-histidinol + 2 NAD(+) + H2O = L-histidine + 2 NADH + 3 H(+) [RHEA:20641]
Step 4 of 9: 1-(5-phosphoribosyl)-5-[(5-phosphoribosylamino)methylideneamino]imidazole-4-carboxamide isomerase (EC 5.3.1.16). Genes: AYL99_08765 (A0A178ZBT8)
  1-(5-phospho-beta-D-ribosyl)-5-[(5-phospho-beta-D-ribosylamino)methylideneamino]imidazole-4-carboxamide = 5-[(5-phospho-1-deoxy-D-ribulos-1-ylimino)methylamino]-1-(5-phospho-beta-D-ribosyl)imidazole-4-carboxamide [RHEA:15469]
Step 5 of 9: imidazole glycerol-phosphate synthase (EC 4.3.2.10); glutaminase (EC 3.5.1.2). Genes: AYL99_06348 (A0A178ZGY5)
  5-[(5-phospho-1-deoxy-D-ribulos-1-ylimino)methylamino]-1-(5-phospho-beta-D-ribosyl)imidazole-4-carboxamide + L-glutamine = D-erythro-1-(imidazol-4-yl)glycerol 3-phosphate + 5-amino-1-(5-phospho-beta-D-ribosyl)imidazole-4-carboxamide + L-glutamate + H(+) [RHEA:24793]
  L-glutamine + H2O = L-glutamate + NH4(+) [RHEA:15889]
Step 6 of 9: imidazoleglycerol-phosphate dehydratase (EC 4.2.1.19). Genes: AYL99_08961 (A0A178ZAP4)
  D-erythro-1-(imidazol-4-yl)glycerol 3-phosphate = 3-(imidazol-4-yl)-2-oxopropyl phosphate + H2O [RHEA:11040]
Step 8 of 9: histidinol-phosphatase (EC 3.1.3.15). Genes: AYL99_05031 (A0A178ZJQ2)
  L-histidinol phosphate + H2O = L-histidinol + phosphate [RHEA:14465]
Step 9 of 9: histidinol dehydrogenase (EC 1.1.1.23). Genes: AYL99_01145 (A0A179A166)
  L-histidinol + 2 NAD(+) + H2O = L-histidine + 2 NADH + 3 H(+) [RHEA:20641]
